# Cycs
Organism: Mus musculus (translated from human by orthology)
Modification: phosphorylation
Evidence: text mining, prediction, high-throughput screens or automatic expansion of pathway diagrams; not curated as such by hand; the effect may be indirect
Protein name: Cytochrome c, somatic

Proteins and sites reported downstream:
- Dnm1l: Ser616 [REACH; PMID 32339784]; Ser622 [REACH; PMID 32339784]